Pathway: mTOR signaling pathway - Apteryx mantelli mantelli (North Island brown kiwi)
KEGG pathway aam04150
Organism: Apteryx mantelli mantelli (North Island brown kiwi) (Eukaryotes > Animals > Birds > Palaeognathae)
The steps and any description are KEGG's general ones. This genome's genes are matched to them by orthology.
Class: Environmental Information Processing > Signal transduction

## Interactions and regulation (reference wiring, genes placed by orthology)
* Key: -> activation, -| inhibition, => induced expression, =| repressed expression, --- binding, -+- dissociation, ..> indirect effect, -/- lost interaction, ... state change.
* L-Leucine -| SESN2
* SESN2 -| MIOS group (MIOS, SEH1L, WDR24, WDR59, SEC13)
* MIOS group -| DEPDC5/NPRL2/NPRL3
* DEPDC5/NPRL2/NPRL3 -| 106489866 [RRAGA_B]
* 106489866 [RRAGA_B] --- RRAGC/RRAGD
* L-Arginine -| GATSL3
* GATSL3 -| MIOS group
* GATSL3 --- GATSL2
* AMP -> PRKAA1/PRKAA2/106499832 [PRKAA]
* PRKAA1/PRKAA2/106499832 [PRKAA] -> the complex of TSC1/TSC2 + TBC1D7 (phosphorylation)
* PRKAA1/PRKAA2/106499832 [PRKAA] -| MTOR (phosphorylation)
* the complex of TSC1/TSC2 + TBC1D7 -| RHEB
* RHEB -> MTOR
* MTOR --- MLST8; TELO2; RPTOR; TTI1
* MTOR -> CLIP1; GRB10; LPIN1/LPIN3/LPIN2; RPS6KB1/106492594 [RPS6KB] (phosphorylation)
* MTOR -| ULK1/ULK2 (phosphorylation)
* TELO2 --- TTI1
* RPS6KB1/106492594 [RPS6KB] -> EIF4B; RPS6 (phosphorylation)
* the complex of STK11 + STRADA/STRADB + CAB39L/CAB39 -> PRKAA1/PRKAA2/106499832 [PRKAA] (phosphorylation)
* SLC38A9 -> LAMTOR2 group (LAMTOR2, LAMTOR3, LAMTOR5, 106484794 [LAMTOR4], 106484795 [LAMTOR4])
* LAMTOR2 group -> the complex of 106489866 [RRAGA_B] + RRAGC/RRAGD
* the complex of 106489866 [RRAGA_B] + RRAGC/RRAGD -> MTOR
* ATP6V1A group (ATP6V1A, ATP6V1B2, ATP6V1B1, ATP6V1C2, ATP6V1C1, ATP6V1D, ATP6V1E1, ATP6V1G3, ATP6V1G1, ATP6V1H, 106493007 [ATPeV1A]) -> LAMTOR2 group
* FNIP1 --- FLCN
* the complex of FLCN + FNIP1 -> the complex of 106489866 [RRAGA_B] + RRAGC/RRAGD
* SKP2 -| 106489866 [RRAGA_B] (ubiquitination)
* RNF152 -| 106489866 [RRAGA_B] (ubiquitination)
* WNT1 group (WNT1, WNT2B, WNT2, WNT3A, WNT3, WNT4, WNT5B, WNT6, WNT7B, WNT7A, WNT8A, WNT9A, WNT9B, WNT10A, WNT11, WNT16, 106497177 [WNT4], 106495159 [WNT5], 106495160 [WNT5], 106497783 [WNT8], 106497826 [WNT8], 106497827 [WNT8], 106486175 [WNT11]) -> the complex of FZD7 group (FZD7, FZD1, FZD3, FZD4, FZD8, FZD6, FZD10, FZD9, 106497300 [FZD2], 106492344 [FZD5_8], 106492346 [FZD5_8]) + LRP6/LRP5
* the complex of FZD7 group + LRP6/LRP5 -> DVL1/DVL3
* DVL1/DVL3 -| GSK3B
* GSK3B -> the complex of TSC1/TSC2 + TBC1D7 (phosphorylation)
* FZD7 group --- LRP6/LRP5
* TNFRSF1A -> IKBKB
* IKBKB -| the complex of TSC1/TSC2 + TBC1D7 (phosphorylation)
* DDIT4 -> the complex of TSC1/TSC2 + TBC1D7
* DEPTOR/106482566 [DEPTOR] -| MTOR
* PTEN -| Phosphatidylinositol-3,4,5-trisphosphate (phosphorylation)
* Phosphatidylinositol-3,4,5-trisphosphate -> PDPK1
* PDPK1 -> AKT3/AKT2/AKT1 (phosphorylation)
* AKT3/AKT2/AKT1 -> CHUK
* AKT3/AKT2/AKT1 -| the complex of TSC1/TSC2 + TBC1D7 (phosphorylation)
* CHUK -> MTOR (phosphorylation)
* MTOR --- RICTOR
* MTOR -> RHOA; PRKCA/PRKCB; SGK1 (phosphorylation)
* RICTOR --- MAPKAP1; PRR5/PRR5L
* IGF1/INS -> IGF1R/INSR
* IGF1R/INSR -> GRB2; IRS1
* GRB2 -> SOS2/SOS1
* SOS2/SOS1 -> HRAS/KRAS/NRAS
* HRAS/KRAS/NRAS -> BRAF/RAF1
* BRAF/RAF1 -> MAP2K1/MAP2K2 (phosphorylation)
* MAP2K1/MAP2K2 -> MAPK1 (phosphorylation)
* MAPK1 -> RPS6KA2 group (RPS6KA2, RPS6KA1, RPS6KA3, 106489768 [RPS6KA]) (phosphorylation)
* MAPK1 -| the complex of TSC1/TSC2 + TBC1D7 (phosphorylation)
* RPS6KA2 group -| the complex of TSC1/TSC2 + TBC1D7 (phosphorylation)
* IRS1 -> PIK3CB group (PIK3CB, PIK3CD, PIK3CA, PIK3R1, PIK3R3, PIK3R2) (phosphorylation)
* PIK3CB group -> Phosphatidylinositol-3,4,5-trisphosphate
* PIK3CB group -> MTOR (phosphorylation)
* GRB10 -| IGF1R/INSR
* RPS6KB1/106492594 [RPS6KB] -| IRS1 (phosphorylation)

## Genes
* SLC7A5 (106494388): solute carrier family 7 member 5 [K13780]
* SLC38A9 (106486493): solute carrier family 38 member 9 [K14995]
* ATP6V1A (106497259): ATPase H+ transporting V1 subunit A [K02145; EC 7.1.2.2]
* 106493007: V-type proton ATPase catalytic subunit A-like [K02145; EC 7.1.2.2]
* ATP6V1B2 (106498830): ATPase H+ transporting V1 subunit B2 [K02147]
* ATP6V1B1 (106482765): ATPase H+ transporting V1 subunit B1 [K02147]
* ATP6V1C2 (106494739): ATPase H+ transporting V1 subunit C2 [K02148]
* ATP6V1C1 (106494446): ATPase H+ transporting V1 subunit C1 [K02148]
* ATP6V1D (106482793): ATPase H+ transporting V1 subunit D [K02149]
* ATP6V1E1 (106488704): ATPase H+ transporting V1 subunit E1 [K02150]
* ATP6V1G3 (106499666): ATPase H+ transporting V1 subunit G3 [K02152]
* ATP6V1G1 (106493710): ATPase H+ transporting V1 subunit G1 [K02152]
* ATP6V1H (106494469): ATPase H+ transporting V1 subunit H [K02144]
* LAMTOR2 (106492301): late endosomal/lysosomal adaptor, MAPK and MTOR activator 2 [K20398]
* LAMTOR3 (106491825): late endosomal/lysosomal adaptor, MAPK and MTOR activator 3 [K04370]
* 106484794: ragulator complex protein LAMTOR4-like [K20399]
* 106484795: ragulator complex protein LAMTOR4-like [K20399]
* LAMTOR5 (106484389): late endosomal/lysosomal adaptor, MAPK and MTOR activator 5 [K16344]
* FLCN (106487294): folliculin [K09594]
* FNIP1 (106487240): folliculin interacting protein 1 [K20400]
* 106489866: ras-related GTP-binding protein A [K16185]
* RRAGC (106490907): Ras related GTP binding C [K16186]
* RRAGD (106489708): Ras related GTP binding D [K16186]
* SESN2 (106486144): sestrin 2 [K20394]
* GATSL3 (106494516): GATS protein like 3 [K23080]
* GATSL2 (106489692): GATS protein like 2 [K23081]
* MIOS (106483406): meiosis regulator for oocyte development [K20407]
* SEH1L (106482091): SEH1 like nucleoporin [K14299]
* WDR24 (106500007): WD repeat domain 24 [K20408]
* WDR59 (106490070): WD repeat domain 59 [K20409]
* SEC13 (106494638): SEC13 homolog, nuclear pore and COPII coat complex component [K14004]
* DEPDC5 (106486324): DEP domain containing 5 [K20404]
* NPRL2 (106485961): NPR2-like, GATOR1 complex subunit [K20405]
* NPRL3 (106482342): NPR3 like, GATOR1 complex subunit [K20406]
* SKP2 (106499538): S-phase kinase associated protein 2 [K03875]
* RNF152 (106482942): ring finger protein 152 [K15705; EC 2.3.2.27]
* RPTOR (106485995): regulatory associated protein of MTOR complex 1 [K07204]
* MTOR (106482444): mechanistic target of rapamycin [K07203; EC 2.7.11.1]
* 106482566: DEP domain-containing mTOR-interacting protein-like [K20402]
* DEPTOR (106496212): DEP domain containing MTOR interacting protein [K20402]
* MLST8 (106496944): MTOR associated protein, LST8 homolog [K08266]
* TELO2 (106482368): telomere maintenance 2 [K11137]
* TTI1 (106486343): TELO2 interacting protein 1 [K20403]
* CLIP1 (106495692): CAP-Gly domain containing linker protein 1 [K10421]
* GRB10 (106492880): growth factor receptor bound protein 10 [K20064]
* LPIN1 (106494727): lipin 1 [K15728; EC 3.1.3.4]
* LPIN3 (106488208): lipin 3 [K15728; EC 3.1.3.4]
* LPIN2 (106484636): lipin 2 [K15728; EC 3.1.3.4]
* ULK1 (106497614): unc-51 like autophagy activating kinase 1 [K21357; EC 2.7.11.1]
* ULK2 (106496045): unc-51 like autophagy activating kinase 2 [K08269; EC 2.7.11.1]
* EIF4E (106492069): eukaryotic translation initiation factor 4E [K03259]
* EIF4E2 (106483804): eukaryotic translation initiation factor 4E family member 2 [K03259]
* 106498967: eukaryotic translation initiation factor 4E-like [K03259]
* 106492594: ribosomal protein S6 kinase beta-2-like [K04688; EC 2.7.11.1]
* RPS6KB1 (106500339): ribosomal protein S6 kinase B1 [K04688; EC 2.7.11.1]
* EIF4B (106497537): eukaryotic translation initiation factor 4B [K03258]
* RPS6 (106489104): ribosomal protein S6 [K02991]
* STRADA (106497429): STE20-related kinase adaptor alpha [K08271]
* STRADB (106492463): STE20-related kinase adaptor beta [K17532]
* STK11 (106493536): serine/threonine kinase 11 [K07298; EC 2.7.11.1]
* CAB39L (106489219): calcium binding protein 39 like [K08272]
* CAB39 (106496163): calcium binding protein 39 [K08272]
* PRKAA1 (106499548): protein kinase AMP-activated catalytic subunit alpha 1 [K07198; EC 2.7.11.31]
* 106499832: 5'-AMP-activated protein kinase catalytic subunit alpha-2-like [K07198; EC 2.7.11.31]
* PRKAA2 (106498958): protein kinase AMP-activated catalytic subunit alpha 2 [K07198; EC 2.7.11.31]
* TSC1 (106483762): tuberous sclerosis 1 [K07206]
* TSC2 (106492227): tuberous sclerosis 2 [K07207]
* TBC1D7 (106483595): TBC1 domain family member 7 [K20396]
* RHEB (106490276): Ras homolog enriched in brain [K07208]
* DDIT4 (106492652): DNA damage inducible transcript 4 [K08270]
* WNT1 (106497501): Wnt family member 1 [K03209]
* WNT2B (106485278): Wnt family member 2B [K00182]
* WNT2 (106488127): Wnt family member 2 [K00182]
* WNT3A (106487677): Wnt family member 3A [K00312]
* WNT3 (106496691): Wnt family member 3 [K00312]
* WNT4 (106498597): Wnt family member 4 [K00408]
* 106497177: protein Wnt-4-like [K00408]
* WNT5B (106488861): Wnt family member 5B [K00444]
* 106495159: protein Wnt-5a-like [K00444]
* 106495160: protein Wnt-5a [K00444]
* WNT6 (106499139): Wnt family member 6 [K00445]
* WNT7B (106488789): Wnt family member 7B [K00572]
* WNT7A (106488582): Wnt family member 7A [K00572]
* WNT8A (106487185): Wnt family member 8A [K00714]
* 106497783: protein Wnt-8b-like [K00714]
* 106497826: protein Wnt-8 [K00714]
* 106497827: protein Wnt-8b [K00714]
* WNT9A (106487678): Wnt family member 9A [K01064]
* WNT9B (106496688): Wnt family member 9B [K01064]
* WNT10A (106499075): Wnt family member 10A [K01357]
* WNT11 (106495859): Wnt family member 11 [K01384]
* 106486175: protein Wnt-11b-like [K01384]
* WNT16 (106495936): Wnt family member 16 [K01558]
* FZD7 (106492348): frizzled class receptor 7 [K02432]
* FZD1 (106483510): frizzled class receptor 1 [K02432]
* 106497300: frizzled-2 [K02235]
* FZD3 (106488031): frizzled class receptor 3 [K02329]
* FZD4 (106490826): frizzled class receptor 4 [K02354]
* 106492344: frizzled-5-like [K02375]
* 106492346: frizzled-8 [K02375]
* FZD8 (106489949): frizzled class receptor 8 [K02375]
* FZD6 (106494464): frizzled class receptor 6 [K02376]
* FZD10 (106489900): frizzled class receptor 10 [K02842]
* FZD9 (106496098): frizzled class receptor 9 [K02842]
* LRP6 (106488638): LDL receptor related protein 6 [K03068]
* LRP5 (106493058): LDL receptor related protein 5 [K03068]
* DVL1 (106495571): dishevelled segment polarity protein 1 [K02353]
* DVL3 (106483810): dishevelled segment polarity protein 3 [K02353]
* GSK3B (106497256): glycogen synthase kinase 3 beta [K03083; EC 2.7.11.26]
* TNFRSF1A (106497278): TNF receptor superfamily member 1A [K03158]
* IKBKB (106487776): inhibitor of nuclear factor kappa B kinase subunit beta [K07209; EC 2.7.11.10]
* INS (106497062): insulin [K04526]
* IGF1 (106488383): insulin like growth factor 1 [K05459]
* INSR (106495607): insulin receptor [K04527; EC 2.7.10.1]
* IGF1R (106485327): insulin like growth factor 1 receptor [K05087; EC 2.7.10.1]
* GRB2 (106485676): growth factor receptor bound protein 2 [K04364]
* SOS2 (106495130): SOS Ras/Rho guanine nucleotide exchange factor 2 [K03099]
* SOS1 (106499697): SOS Ras/Rac guanine nucleotide exchange factor 1 [K03099]
* HRAS (106494862): HRas proto-oncogene, GTPase [K02833]
* KRAS (106488640): KRAS proto-oncogene, GTPase [K07827]
* NRAS (106485268): neuroblastoma RAS viral oncogene homolog [K07828]
* BRAF (106488842): B-Raf proto-oncogene, serine/threonine kinase [K04365; EC 2.7.11.1]
* RAF1 (106488826): Raf-1 proto-oncogene, serine/threonine kinase [K04366; EC 2.7.11.1]
* MAP2K1 (106487663): mitogen-activated protein kinase kinase 1 [K04368; EC 2.7.12.2]
* MAP2K2 (106492199): mitogen-activated protein kinase kinase 2 [K04369; EC 2.7.12.2]
* MAPK1 (106486864): mitogen-activated protein kinase 1 [K04371; EC 2.7.11.24]
* RPS6KA2 (106486780): ribosomal protein S6 kinase A2 [K04373; EC 2.7.11.1]
* RPS6KA1 (106485595): ribosomal protein S6 kinase A1 [K04373; EC 2.7.11.1]
* 106489768: ribosomal protein S6 kinase alpha-6 [K04373; EC 2.7.11.1]
* RPS6KA3 (106492073): ribosomal protein S6 kinase A3 [K04373; EC 2.7.11.1]
* IRS1 (106485843): insulin receptor substrate 1 [K16172]
* PIK3R1 (106499441): phosphoinositide-3-kinase regulatory subunit 1 [K02649]
* PIK3R3 (106485939): phosphoinositide-3-kinase regulatory subunit 3 [K02649]
* PIK3R2 (106495610): phosphoinositide-3-kinase regulatory subunit 2 [K02649]
* PIK3CB (106496183): phosphatidylinositol-4,5-bisphosphate 3-kinase catalytic subunit beta [K00922; EC 2.7.1.153]
* PIK3CD (106499152): phosphatidylinositol-4,5-bisphosphate 3-kinase catalytic subunit delta [K00922; EC 2.7.1.153]
* PIK3CA (106482245): phosphatidylinositol-4,5-bisphosphate 3-kinase catalytic subunit alpha [K00922; EC 2.7.1.153]
* PTEN (106495308): phosphatase and tensin homolog [K01110; EC 3.1.3.16, 3.1.3.48, 3.1.3.67]
* PDPK1 (106486128): 3-phosphoinositide dependent protein kinase 1 [K06276; EC 2.7.11.1]
* AKT3 (106485509): AKT serine/threonine kinase 3 [K04456; EC 2.7.11.1]
* AKT2 (106493726): AKT serine/threonine kinase 2 [K04456; EC 2.7.11.1]
* AKT1 (106482997): AKT serine/threonine kinase 1 [K04456; EC 2.7.11.1]
* CHUK (106495295): conserved helix-loop-helix ubiquitous kinase [K04467; EC 2.7.11.10]
* MAPKAP1 (106495035): mitogen-activated protein kinase associated protein 1 [K20410]
* RICTOR (106499546): RPTOR independent companion of MTOR complex 2 [K08267]
* PRR5 (106488698): proline rich 5 [K20411]
* PRR5L (106498372): proline rich 5 like [K20411]
* RHOA (106491145): ras homolog family member A [K04513]
* PRKCA (106493092): protein kinase C alpha [K02677; EC 2.7.11.13]
* PRKCB (106486190): protein kinase C beta [K19662; EC 2.7.11.13]
* SGK1 (106498005): serum/glucocorticoid regulated kinase 1 [K13302; EC 2.7.11.1]
